[NiFe] hydrogenase maturation in Pelotomaculum thermopropionicum SI

Class: Protein modification. Proteins placed by automatic annotation (unreviewed entries).

Member. Genes: HypF (PTH_1696, A5D1K5)
  C-terminal L-cysteinyl-[HypE protein] + carbamoyl phosphate + ATP + H2O = C-terminal S-carboxamide-L-cysteinyl-[HypE protein] + AMP + phosphate + diphosphate + H(+) [RHEA:55636]
